Biosynthesis of various siderophores - Glutamicibacter sp. ZJUTW
KEGG pathway glu00975
Organism: Glutamicibacter sp. ZJUTW (Prokaryotes > Bacteria > Actinomycetota > Glutamicibacter)
Projected from a reference pathway through KEGG orthologs, so not all of it need apply to this organism.
Class: Metabolism > Biosynthesis of other secondary metabolites

## Reactions
* O-Phospho-L-serine => N-[(2S)-2-Amino-2-carboxyethyl]-L-glutamate. O-Phospho-L-serine + L-Glutamate <=> N-[(2S)-2-Amino-2-carboxyethyl]-L-glutamate + Orthophosphate (R11705, EC 2.5.1.140). Catalysed by N-(2-amino-2-carboxyethyl)-L-glutamate synthase: sbnA (F0M17_15230).
* Links L-2,4-Diaminobutanoate and 1,3-Diaminopropane. L-2,4-Diaminobutanoate <=> 1,3-Diaminopropane + CO2 (R07650, EC 4.1.1.86). Catalysed by L-2,4-diaminobutyrate decarboxylase: F0M17_04735.
* Cadaverine + FADH2 + Oxygen <=> N-Hydroxycadaverine + FAD + H2O (R13598, EC 1.14.13.-). Catalysed by putrescine/cadaverine/1,3-diaminopropane N-hydroxylase: F0M17_04730.
